Organism: Lucilia cuprina. Proteins placed by automatic annotation (unreviewed entries).

Sub-pathway: L-glutamate 5-semialdehyde from L-glutamate
Step 2 of 2: glutamate-5-semialdehyde dehydrogenase (EC 1.2.1.41); glutamate 5-kinase (EC 2.7.2.11). Genes: FF38_00701 (A0A0L0CA23)
  L-glutamate 5-semialdehyde + phosphate + NADP(+) = L-glutamyl 5-phosphate + NADPH + H(+) [RHEA:19541]
  L-glutamate + ATP = L-glutamyl 5-phosphate + ADP [RHEA:14877]

Sub-pathway: L-glutamate 5-semialdehyde from L-ornithine
Step 1 of 1: ornithine aminotransferase (EC 2.6.1.13). Genes: FF38_05715 (A0A0L0C7X4)
  a 2-oxocarboxylate + L-ornithine = L-glutamate 5-semialdehyde + an L-alpha-amino acid [RHEA:13877]

Sub-pathway: L-proline from L-glutamate 5-semialdehyde
Step 1 of 1: pyrroline-5-carboxylate reductase (EC 1.5.1.2). Genes: FF38_06287 (A0A0L0C7U0)
  L-proline + NADP(+) = (S)-1-pyrroline-5-carboxylate + NADPH + 2 H(+) [RHEA:14109]
  L-proline + NAD(+) = (S)-1-pyrroline-5-carboxylate + NADH + 2 H(+) [RHEA:14105]

Pathway: L-proline biosynthesis (amino-acid biosynthesis) in Lucilia cuprina.
